# Lipid metabolism > lipid degradation > fatty acid degradation > glyoxylate cycle > acetate-malate shunt > peroxisomal acetyl-CoA synthetase (ACN/BZU)

Organism: Digitaria exilis
Source: MapMan bin assignment (PLAZA 5.0)

Genes assigned to this bin (3):
- Dexi9A01G0037980
- Dexi9A01G0037990
- Dexi9B01G0036910

Identifier: 5.7.3.6.6.1
Parent bin: Lipid metabolism > lipid degradation > fatty acid degradation > glyoxylate cycle > acetate-malate shunt
